Organism: Candidatus Aquarickettsia rohweri. Proteins placed by automatic annotation (unreviewed entries).

Sub-pathway: GMP from XMP (L-Gln route)
Step 1 of 1: GMP synthase (glutamine-hydrolyzing) (EC 6.3.5.2). Genes: guaA (EIC27_03015, A0A429XMU0)
  XMP + L-glutamine + ATP + H2O = GMP + L-glutamate + AMP + diphosphate + 2 H(+) [RHEA:11680]

Pathway: GMP biosynthesis (purine metabolism) in Candidatus Aquarickettsia rohweri.
